A KEGG organism pathway
Organism: Delphinapterus leucas (beluga whale) (Eukaryotes > Animals > Mammals > Artiodactyla)
Derived from the reference map by orthology, which does not show that the pathway is active here.

[Genes]
111178043: LOW QUALITY PROTEIN: elongation factor 1-alpha 1-like [K03231]
111179231: LOW QUALITY PROTEIN: elongation factor 1-alpha 1-like [K03231]
EEF1A1 (111183237): elongation factor 1-alpha 1 [K03231]
EEF1A2 (111186756): elongation factor 1-alpha 2 [K03231]
111169255: sentrin-specific protease 2-like [K03345; EC 3.4.22.68]
SENP2 (111173054): sentrin-specific protease 2 isoform X1 [K03345; EC 3.4.22.68]
NMD3 (111174376): 60S ribosomal export protein NMD3 isoform X1 [K07562]
111183204: GTP-binding nuclear protein Ran-like [K07936]
111186843: GTP-binding nuclear protein Ran [K07936]
RAN (111186844): GTP-binding nuclear protein Ran [K07936]
TPR (111184669): nucleoprotein TPR isoform X1 [K09291]
UBE2I (111185135): ubiquitin-conjugating enzyme E2 I [K10577]
111165208: small ubiquitin-related modifier 2-like [K12160]
SUMO1 (111171739): small ubiquitin-related modifier 1 [K12160]
111177892: small ubiquitin-related modifier 1-like [K12160]
SUMO2 (111182839): small ubiquitin-related modifier 2 isoform X2 [K12160]
SUMO3 (111186356): small ubiquitin-related modifier 3 isoform X1 [K12160]
RGPD4 (111187540): ranBP2-like and GRIP domain-containing protein 4 isoform X1 [K12172; EC 2.3.2.-]
DDX39B (111170655): spliceosome RNA helicase DDX39B [K12812; EC 5.6.2.7]
ACIN1 (111164099): apoptotic chromatin condensation inducer in the nucleus isoform X1 [K12875]
RBM8A (111179934): RNA-binding protein 8A isoform X1 [K12876]
MAGOH (111175831): protein mago nashi homolog [K12877]
MAGOHB (111176760): protein mago nashi homolog 2 isoform X1 [K12877]
THOC1 (111181450): THO complex subunit 1 [K12878]
THOC2 (111168226): THO complex subunit 2 isoform X1 [K12879]
THOC3 (111169854): THO complex subunit 3 [K12880]
ALYREF (111182691): THO complex subunit 4 [K12881]
NCBP1 (111187941): nuclear cap-binding protein subunit 1 isoform X1 [K12882]
NCBP2L (111165798): LOW QUALITY PROTEIN: nuclear cap-binding protein subunit 2-like [K12883]
NCBP2 (111172329): nuclear cap-binding protein subunit 2 isoform X1 [K12883]
EIF4A3 (111182734): eukaryotic initiation factor 4A-III [K13025; EC 5.6.2.7]
PNN (111173209): pinin [K13114]
SNUPN (111177841): snurportin-1 [K13151]
SRRM1 (111163224): serine/arginine repetitive matrix protein 1 isoform X1 [K13171]
THOC5 (111162674): THO complex subunit 5 homolog [K13174]
111164034: LOW QUALITY PROTEIN: THO complex subunit 5 homolog [K13174]
THOC6 (111185218): THO complex subunit 6 homolog isoform X1 [K13175]
THOC7 (111174223): THO complex subunit 7 homolog [K13176]
SEC13 (111168958): protein SEC13 homolog isoform X1 [K14004]
NXF3 (111170887): nuclear RNA export factor 3 [K14284]
111171143: LOW QUALITY PROTEIN: nuclear RNA export factor 2-like [K14284]
NXF1 (111183845): nuclear RNA export factor 1 [K14284]
NXT2 (111165779): NTF2-related export protein 2 isoform X1 [K14285]
NXT1 (111185042): NTF2-related export protein 1 isoform X1 [K14285]
XPOT (111173793): exportin-T [K14288]
XPO5 (111178858): exportin-5 isoform X1 [K14289]
XPO1 (111186507): exportin-1 isoform X1 [K14290]
PHAX (111182377): phosphorylated adapter RNA export protein [K14291]
KPNB1 (111166454): importin subunit beta-1 [K14293]
PYM1 (111173898): partner of Y14 and mago [K14294]
NUP50 (111186446): nuclear pore complex protein Nup50 isoform X1 [K14295]
NUP153 (111181391): nuclear pore complex protein Nup153 isoform X1 [K14296]
NUP98 (111170575): nuclear pore complex protein Nup98-Nup96 isoform X1 [K14297]
RAE1 (111186696): mRNA export factor isoform X1 [K14298]
SEH1L (115804096): nucleoporin SEH1 [K14299]
NUP133 (111163924): nuclear pore complex protein Nup133 [K14300]
NUP107 (111173765): nuclear pore complex protein Nup107 isoform X1 [K14301]
NUP37 (111187872): nucleoporin Nup37 [K14302]
NUP160 (111183950): nuclear pore complex protein Nup160 isoform X1 [K14303]
NUP85 (111182835): nuclear pore complex protein Nup85 isoform X1 [K14304]
NUP43 (111166860): nucleoporin Nup43 isoform X1 [K14305]
NUP62CL (111165796): nucleoporin-62 C-terminal-like protein [K14306]
NUP62 (111180590): nuclear pore glycoprotein p62 [K14306]
NUP58 (111175170): nucleoporin p58\/p45 isoform X1 [K14307]
NUP54 (111187620): nucleoporin p54 [K14308]
NUP93 (111165305): nuclear pore complex protein Nup93 isoform X1 [K14309]
NUP205 (111178028): nuclear pore complex protein Nup205 [K14310]
NUP188 (111177141): nucleoporin NUP188 homolog isoform X1 [K14311]
NUP155 (111187390): nuclear pore complex protein Nup155 isoform X1 [K14312]
NUP35 (111171635): nucleoporin NUP35 isoform X1 [K14313]
NUP210L (111167156): nuclear pore membrane glycoprotein 210-like isoform X2 [K14314]
NUP210 (111168830): nuclear pore membrane glycoprotein 210 isoform X1 [K14314]
NDC1 (111175835): nucleoporin NDC1 isoform X1 [K14315]
POM121L2 (111168413): LOW QUALITY PROTEIN: POM121-like protein 2 [K14316]
POM121C (111182029): nuclear envelope pore membrane protein POM 121C-like [K14316]
NUP214 (111177109): nuclear pore complex protein Nup214 isoform X1 [K14317]
NUP88 (111185944): nuclear pore complex protein Nup88 isoform X2 [K14318]
RANGAP1 (111186315): ran GTPase-activating protein 1 [K14319]
111186316: ran GTPase-activating protein 1 [K14319]
AAAS (111173947): aladin isoform X1 [K14320]
NUP42 (111182030): nucleoporin NUP42 [K14321]
CASC3 (111166326): protein CASC3 [K14323]
SAP18 (111175156): histone deacetylase complex subunit SAP18 [K14324]
RNPS1 (111185189): RNA-binding protein with serine-rich domain 1 isoform X1 [K14325]
UPF1 (111166517): regulator of nonsense transcripts 1 isoform X1 [K14326; EC 5.6.2.5, 5.6.2.3]
UPF2 (111178000): regulator of nonsense transcripts 2 [K14327]
UPF3B (111169057): regulator of nonsense transcripts 3B isoform X1 [K14328]
UPF3A (111176352): regulator of nonsense transcripts 3A isoform X1 [K14328]
KPNA5 (111164970): importin subunit alpha-6 [K15042]
KPNA6 (111175505): importin subunit alpha-7 isoform X1 [K15042]
KPNA7 (111182311): importin subunit alpha-8 [K15043]
KPNA2 (111182638): importin subunit alpha-1 [K15043]
TNPO3 (111178579): transportin-3 [K15436]
CSE1L (111186783): exportin-2 [K18423]
XPO7 (111169025): exportin-7 isoform X1 [K18460]
DDX19B (111179527): ATP-dependent RNA helicase DDX19B isoform X1 [K18655; EC 5.6.2.7]
GLE1 (111177159): nucleoporin GLE1 isoform X1 [K18723]
TNPO2 (111166525): transportin-2 isoform X1 [K18727]
TNPO1 (111185624): transportin-1 isoform X1 [K18752]
IPO8 (111176883): importin-8 isoform X1 [K18755]
IPO4 (111164217): importin-4 isoform X1 [K20221]
IPO5 (111176441): importin-5 [K20222]
IPO7 (111169147): importin-7 [K20223]
111171624: LOW QUALITY PROTEIN: importin-7-like [K20223]
IPO9 (111168310): importin-9 isoform X1 [K20224]
TMEM33 (111170279): transmembrane protein 33 [K20724]
KPNA4 (111174457): importin subunit alpha-4/3 [K23583]
KPNA3 (111175302): importin subunit alpha-4/3 [K23583]
KPNA1 (111171491): importin subunit alpha-5 [K23940]
RANBP17 (111185484): ran-binding protein 17 isoform X1 [K24115]
AHCTF1 (111177540): protein ELYS [K25129]
IPO11 (111186283): importin-11 [K25201]
XPO4 (111175149): exportin-4 [K25203]
XPO6 (111182207): exportin-6 [K25204]

Name of this pathway: Nucleocytoplasmic transport - Delphinapterus leucas (beluga whale)
KEGG pathway dle03013
Class: Genetic Information Processing > Translation
